Organism: Corynebacterium mycetoides. Proteins placed by automatic annotation (unreviewed entries).

Sub-pathway: XMP from IMP
Step 1 of 1: IMP dehydrogenase (EC 1.1.1.205). Genes: guaB (SAMN04488535_1974, A0A1G9QKK6)
  IMP + NAD(+) + H2O = XMP + NADH + H(+) [RHEA:11708]

Pathway: XMP biosynthesis via de novo pathway (purine metabolism) in Corynebacterium mycetoides.
